Lactobacillus sp. Marseille-P3519 strain Marseille-P3519 (Tjmoutinho/Lactobacillus): Lysine biosynthesis
Organism: Lactobacillus sp.
8 reactions and 5 genes.
The model file names no subsystems; reactions are grouped by the subsystem or pathway that their identifiers have in BiGG, VMH, KEGG or MetaCyc, so a group may be only a fragment of its pathway.

reaction | equation | compartment | EC | gene rule | PMID
N6-Acetyl-LL-2,6-diaminoheptanedioate amidohydrolase | H2O + N-acetyl-LL-2,6-diaminopimelate <-> Acetate + LL-2,6-Diaminopimelate | cytosol | 3.5.1.47 | 1926284_._3_._peg_._1383 | -
LL-2,6-Diaminoheptanedioate 2-epimerase | LL-2,6-Diaminopimelate <-> meso-2,6-Diaminopimelate | cytosol | 5.1.1.7 | 1926284_._3_._peg_._1387 | -
meso-2,6-diaminoheptanedioate carboxy-lyase (L-lysine-forming) | H+ + meso-2,6-Diaminopimelate <-> CO2 + L-Lysine | cytosol | 4.1.1.20 | 1926284_._3_._peg_._1385 | -
UDP-N-acetylmuramoyl-L-alanyl-D-glutamate:(L)-meso-2,6-diaminoheptanedioate gamma-ligase (ADP-forming) | ATP + meso-2,6-Diaminopimelate + UDP-N-acetylmuramoyl-L-alanyl-D-glutamate -> ADP + Phosphate + H+ + UDP-N-acetylmuramoyl-L-alanyl-D-gamma-glutamyl-meso-2-6-diaminopimelate | cytosol | 6.3.2.13 | - | -
UDP-N-acetylmuramoyl-L-alanyl-D-glutamyl-meso-2,6-diaminoheptanedioate:D-alanyl-D-alanine ligase(ADP-forming) | ATP + Ala-Ala + UDP-N-acetylmuramoyl-L-alanyl-D-gamma-glutamyl-meso-2-6-diaminopimelate -> ADP + Phosphate + H+ + UDP-N-acetylmuramoyl-L-alanyl-D-glutamyl-6-carboxy-L-lysyl-D-alanyl- D-alanine | cytosol | 6.3.2.10, 6.3.2.15 | - | -
N-Succinyl-LL-2,6-diaminoheptanedioate amidohydrolase | H2O + N-Succinyl-L-2,6-diaminopimelate <-> Succinate + LL-2,6-Diaminopimelate | cytosol | 3.5.1.18 | 1926284_._3_._peg_._1813 | -
rxn03012 | L-2-Amino-6-oxopimelate -> H2O + H+ + tetrahydrodipicolinate | cytosol | 3.5.99.- | - | -
Acetyl-CoA:L-2,3,4,5-tetrahydrodipicolinate N2-acetyltransferase | H2O + Acetyl-CoA + tetrahydrodipicolinate <-> CoA + L-2-Acetamido-6-oxopimelate | cytosol | 2.3.1.89 | 1926284_._3_._peg_._1384 | -

Genes: 1926284_._3_._peg_._1384, 1926284_._3_._peg_._1387, 1926284_._3_._peg_._1383, 1926284_._3_._peg_._1385, 1926284_._3_._peg_._1813